L-tryptophan biosynthesis in Alienimonas californiensis

Class: Amino-acid biosynthesis. Proteins placed by automatic annotation (unreviewed entries).

Sub-pathway: L-tryptophan from chorismate
Step 1 of 5: anthranilate synthase (EC 4.1.3.27). Genes: trpE (CA12_29860, A0A517PBX6)
  chorismate + L-glutamine = anthranilate + pyruvate + L-glutamate + H(+) [RHEA:21732]
Step 2 of 5: anthranilate phosphoribosyltransferase (EC 2.4.2.18). Genes: trpD (CA12_39160, A0A517PEI3)
  N-(5-phospho-beta-D-ribosyl)anthranilate + diphosphate = 5-phospho-alpha-D-ribose 1-diphosphate + anthranilate [RHEA:11768]
Step 3 of 5: phosphoribosylanthranilate isomerase (EC 5.3.1.24). Genes: trpF (CA12_31090, A0A517PCA6)
  N-(5-phospho-beta-D-ribosyl)anthranilate = 1-(2-carboxyphenylamino)-1-deoxy-D-ribulose 5-phosphate [RHEA:21540]
Step 4 of 5: indole-3-glycerol-phosphate synthase (EC 4.1.1.48). Genes: trpC (CA12_39620, A0A517PEM7)
  1-(2-carboxyphenylamino)-1-deoxy-D-ribulose 5-phosphate + H(+) = (1S,2R)-1-C-(indol-3-yl)glycerol 3-phosphate + CO2 + H2O [RHEA:23476]
Step 5 of 5: tryptophan synthase (EC 4.2.1.20). Genes: trpA (CA12_30390, A0A517PC43), trpB (CA12_30410, A0A517PC58)
  (1S,2R)-1-C-(indol-3-yl)glycerol 3-phosphate + L-serine = D-glyceraldehyde 3-phosphate + L-tryptophan + H2O [RHEA:10532]
